Organism: Roseovarius atlanticus. Proteins placed by automatic annotation (unreviewed entries).

Sub-pathway: L-threonine from L-aspartate
Step 1 of 5: aspartate kinase (EC 2.7.2.4). Genes: XM53_09600 (A0A0T5NVD8)
  L-aspartate + ATP = 4-phospho-L-aspartate + ADP [RHEA:23776]
Step 2 of 5: aspartate-semialdehyde dehydrogenase (EC 1.2.1.11). Genes: asd (XM53_10545, A0A0T5NUB9)
  L-aspartate 4-semialdehyde + phosphate + NADP(+) = 4-phospho-L-aspartate + NADPH + H(+) [RHEA:24284]
Step 5 of 5: threonine synthase (EC 4.2.3.1). Genes: XM53_19730 (A0A0T5NP68)
  O-phospho-L-homoserine + H2O = L-threonine + phosphate [RHEA:10840]

Not placed at a step:
Other members. Genes: XM53_15175 (A0A0T5NRX9)

Pathway: L-threonine biosynthesis (amino-acid biosynthesis) in Roseovarius atlanticus.
